Alginate biosynthesis in Lachnobacterium bovis

Class: Glycan biosynthesis. Proteins placed by automatic annotation (unreviewed entries).

Other members. Genes: SAMN02910429_00342 (A0A1H9PWN7)
